A KEGG organism pathway
Organism: Muscardinus avellanarius (hazel dormouse)
The steps and any description are KEGG's general ones. This genome's genes are matched to them by orthology.
Only part of this genome's gene assignments is listed here.

## Reactions
* L-Cysteate => Taurine. L-Cysteate <=> Taurine + CO2 (R01682, EC 4.1.1.15). Catalysed by glutamate decarboxylase: GAD1 (308258966), GAD2 (308277858).
* Taurine => 5-L-Glutamyl-taurine. (5-L-Glutamyl)-peptide + Taurine <=> Peptide + 5-L-Glutamyl-taurine (R01687, EC 2.3.2.2). Catalysed by gamma-glutamyltranspeptidase / glutathione hydrolase / leukotriene-C4 hydrolase: GGT5 (308277963).
* 3-Sulfino-L-alanine => Hypotaurine. 3-Sulfino-L-alanine <=> Hypotaurine + CO2 (R02466, EC 4.1.1.15). Catalysed by glutamate decarboxylase: GAD1, GAD2.

Name of this pathway: Taurine and hypotaurine metabolism - Muscardinus avellanarius (hazel dormouse)
KEGG pathway mave00430
Class: Metabolism > Metabolism of other amino acids
